# Flagellar assembly - Candidatus Protochlamydia naegleriophila
KEGG pathway pnl02040
Organism: Candidatus Protochlamydia naegleriophila (Prokaryotes > Bacteria > Chlamydiota > Protochlamydia)
Projected from a reference pathway through KEGG orthologs, so not all of it need apply to this organism.
Class: Cellular Processes > Cell motility

[Genes]
* sctQ (PNK_0334): putative type III secretion translocase SctQ [K02417]
* rpoD (PNK_0175): RNA polymerase sigma factor RpoD [K03086]
* rpoN (PNK_2308): RNA polymerase sigma-54 factor [K03092]
